Organism: Sphingomonas gei. Proteins placed by automatic annotation (unreviewed entries).

Sub-pathway: thiamine phosphate from 4-amino-2-methyl-5-diphosphomethylpyrimidine and 4-methyl-5-(2-phosphoethyl)-thiazole
Step 1 of 1: thiamine phosphate synthase (EC 2.5.1.3). Genes: thiE (E5A73_02195, A0A4S1XIU6)
  2-[(2R,5Z)-2-carboxy-4-methylthiazol-5(2H)-ylidene]ethyl phosphate + 4-amino-2-methyl-5-(diphosphooxymethyl)pyrimidine + 2 H(+) = thiamine phosphate + CO2 + diphosphate [RHEA:47844]
  2-(2-carboxy-4-methylthiazol-5-yl)ethyl phosphate + 4-amino-2-methyl-5-(diphosphooxymethyl)pyrimidine + 2 H(+) = thiamine phosphate + CO2 + diphosphate [RHEA:47848]
  4-methyl-5-(2-phosphooxyethyl)-thiazole + 4-amino-2-methyl-5-(diphosphooxymethyl)pyrimidine + H(+) = thiamine phosphate + diphosphate [RHEA:22328]

Sub-pathway: thiamine diphosphate from thiamine phosphate
Step 1 of 1: thiamine-phosphate kinase (EC 2.7.4.16). Genes: thiL (E5A73_06700, A0A4S1XH95)
  thiamine phosphate + ATP = thiamine diphosphate + ADP [RHEA:15913]

Not placed at a step:
Member: phosphomethylpyrimidine synthase (EC 4.1.99.17). Genes: thiC (E5A73_12365, A0A4S1XC10)
  5-amino-1-(5-phospho-beta-D-ribosyl)imidazole + S-adenosyl-L-methionine = 4-amino-2-methyl-5-(phosphooxymethyl)pyrimidine + CO + 5'-deoxyadenosine + formate + L-methionine + 3 H(+) [RHEA:24840]
Member: thiazole synthase (EC 2.8.1.10). Genes: thiS (E5A73_17695, A0A4S1X4A3)
  [ThiS sulfur-carrier protein]-C-terminal-Gly-aminoethanethioate + 2-iminoacetate + 1-deoxy-D-xylulose 5-phosphate = [ThiS sulfur-carrier protein]-C-terminal Gly-Gly + 2-[(2R,5Z)-2-carboxy-4-methylthiazol-5(2H)-ylidene]ethyl phosphate + 2 H2O + H(+) [RHEA:26297]
Other members. Genes: thiD (E5A73_11990, A0A4S1XF31)

Pathway: thiamine diphosphate biosynthesis (cofactor biosynthesis) in Sphingomonas gei.
